Organism: Flavobacterium aquariorum. Proteins placed by automatic annotation (unreviewed entries).

Sub-pathway: AMP from IMP
Step 1 of 2: adenylosuccinate synthase (EC 6.3.4.4). Genes: purA (DOS84_07205, A0A2W7VQM3)
  IMP + L-aspartate + GTP = N(6)-(1,2-dicarboxyethyl)-AMP + GDP + phosphate + 2 H(+) [RHEA:15753]
Step 2 of 2: adenylosuccinate lyase (EC 4.3.2.2). Genes: DOS84_13440 (A0A2W7U6J9)
  N(6)-(1,2-dicarboxyethyl)-AMP = fumarate + AMP [RHEA:16853]
  (2S)-2-[5-amino-1-(5-phospho-beta-D-ribosyl)imidazole-4-carboxamido]succinate = 5-amino-1-(5-phospho-beta-D-ribosyl)imidazole-4-carboxamide + fumarate [RHEA:23920]

Pathway: AMP biosynthesis via de novo pathway (purine metabolism) in Flavobacterium aquariorum.
